Galactose metabolism - Pseudomonas alloputida
KEGG pathway pald00052
Organism: Pseudomonas alloputida (Prokaryotes > Bacteria > other Gammaproteobacteria > Pseudomonas)
Derived from the reference map by orthology, which does not show that the pathway is active here.
Class: Metabolism > Carbohydrate metabolism

Galactose degradation, Leloir pathway, galactose => alpha-D-glucose-1P (module M00632, partly present):
(1) D-Galactose <=> alpha-D-Galactose (R10619, EC 5.1.3.3). Catalysed by aldose 1-epimerase: LU682_006135.
(2) alpha-D-Galactose => alpha-D-Galactose 1-phosphate. Reaction R01092. No gene is listed for this step.
(3) alpha-D-Galactose 1-phosphate + UDP-glucose <=> UDP-alpha-D-galactose + D-Glucose 1-phosphate. Reaction R00955. No gene is listed for this step.
(4) UDP-alpha-D-galactose <=> UDP-glucose. UDP-glucose <=> UDP-alpha-D-galactose (R00291, EC 5.1.3.2). Catalysed by UDP-glucose 4-epimerase: LU682_002560, galE (LU682_014885).

Further reactions:
- alpha-D-Glucose <=> alpha-D-Glucose 6-phosphate. ATP + alpha-D-Glucose <=> ADP + alpha-D-Glucose 6-phosphate (R01786, EC 2.7.1.2). Catalysed by glucokinase: LU682_005365.
- D-Glucose 1-phosphate <=> UDP-glucose. UTP + D-Glucose 1-phosphate <=> Diphosphate + UDP-glucose (R00289, EC 2.7.7.9). Catalysed by UTP--glucose-1-phosphate uridylyltransferase: galU (LU682_011065).
- D-Glucose 1-phosphate <=> alpha-D-Glucose 6-phosphate (R00959, EC 5.4.2.2). Catalysed by phosphoglucomutase: pgm (LU682_012115); phosphomannomutase / phosphoglucomutase: LU682_029035, LU682_022000.
